One subsystem of EMBL GEMs Allokutzneria albata DSM 44149, a genome-scale metabolic model of Allokutzneria albata DSM 44149: 7 reactions and 3 genes.
The model file names no subsystems; reactions are grouped by the subsystem or pathway that their identifiers have in BiGG, VMH, KEGG or MetaCyc, so a group may be only a fragment of its pathway.

reaction | equation | compartment | EC | gene rule | PMID
Murein D,D-carboxypeptidase (murein5p3p) (periplasm) | H2O + Two linked disacharide pentapeptide and tripeptide murein units (uncrosslinked, middle of chain) -> D-Alanine + Two linked disacharide tetrapeptide and tripeptide murein units (uncrosslinked, middle of chain) | periplasm | 3.4.16.4 | WP_030430952.1 | -
Murein polymerizing transglycosylase | 2 Undecaprenyl-diphospho-N-acetylmuramoyl-(N-acetylglucosamine)-L-ala-D-glu-meso-2,6-diaminopimeloyl-D-ala-D-ala [cytosol] -> 2 H+ [cytosol] + 2 Undecaprenyl diphosphate [cytosol] + Two linked disacharide pentapeptide murein units (uncrosslinked, middle of chain) [periplasm] | several | - | WP_081900131.1 | -
Murein crosslinking transpeptidase 1A:(A2pm->D-ala) (periplasm) | Two linked disacharide pentapeptide murein units (uncrosslinked, middle of chain) -> D-Alanine + Two disacharide linked murein units, pentapeptide crosslinked tetrapeptide (A2pm->D-ala) (middle of chain) | periplasm | - | WP_030427907.1 | -
Murein D,D-carboxypeptidase (murein5px4p) (periplasm) | H2O + Two disacharide linked murein units, pentapeptide crosslinked tetrapeptide (A2pm->D-ala) (middle of chain) -> D-Alanine + Two disacharide linked murein units, tetrapeptide corsslinked tetrapeptide (A2pm->D-ala) (middle of chain) | periplasm | 3.4.16.4 | WP_030430952.1 | -
Murein crosslinking transpeptidase 1B:(A2pm->A2pm) (periplasm) | Two linked disacharide pentapeptide murein units (uncrosslinked, middle of chain) -> D-Alanyl-D-alanine + Two disacharide linked murein units, pentapeptide corsslinked tripeptide (A2pm->A2pm) (middle of chain) | periplasm | - | WP_030427907.1 | -
Murein D,D-carboxypeptidase (murein5p5p) (periplasm) | H2O + Two linked disacharide pentapeptide murein units (uncrosslinked, middle of chain) -> D-Alanine + Two linked disacharide pentapeptide and tetrapeptide murein units (uncrosslinked, middle of chain) | periplasm | 3.4.16.4 | WP_030430952.1 | -
Murein D,D-carboxypeptidase (murein5p4p) (periplasm) | H2O + Two linked disacharide pentapeptide and tetrapeptide murein units (uncrosslinked, middle of chain) -> D-Alanine + Two linked disacharide tetrapeptide murein units (uncrosslinked, middle of chain) | periplasm | 3.4.16.4 | WP_030430952.1 | -

Genes: WP_030427907.1, WP_030430952.1, WP_081900131.1

Subsystem: Murein Biosynthesis